Transport, extracellular in Desulfotomaculum copahuensis LMa1
Subsystem of EMBL GEMs Desulfotomaculum copahuensis LMa1, a genome-scale metabolic model of Desulfotomaculum copahuensis LMa1. It holds 36 reactions and 21 genes.
The model file names no subsystems; reactions are grouped by the subsystem or pathway that their identifiers have in BiGG, VMH, KEGG or MetaCyc, so a group may be only a fragment of its pathway.

- 4-Aminobutanoate [extracellular space] + H+ [extracellular space] <-> 4-Aminobutanoate [cytosol] + H+ [cytosol]. 4 aminobutyrate reversible transport in via proton symport, encoded by WP_066665819.1.
- Acetoacetate [extracellular space] + H+ [extracellular space] <-> Acetoacetate [cytosol] + H+ [cytosol]. Acetoacetate transport via proton symport, encoded by WP_078060328.1.
- Acetaldehyde [extracellular space] <-> Acetaldehyde [cytosol]. Acetaldehyde reversible transport, spontaneous (no gene).
- L-Arginine [extracellular space] + H+ [extracellular space] -> L-Arginine [cytosol] + H+ [cytosol]. L arganine reversible transport via proton symport, encoded by WP_066669222.1.
- L-Arginine [extracellular space] <-> L-Arginine [cytosol]. ARGtiDF, encoded by WP_066666378.1.
- Butyrate (n-C4:0) [extracellular space] + H+ [extracellular space] <-> Butyrate (n-C4:0) [cytosol] + H+ [cytosol]. Butyrate transport via proton symport, reversible, encoded by WP_078060328.1.
- Benzoate [extracellular space] <-> Benzoate [cytosol]. Benzoate transport (diffusion), spontaneous (no gene).
- 1,5-Diaminopentane [cytosol] + H+ [extracellular space] + L-Lysine [extracellular space] -> H+ [cytosol] + L-Lysine [cytosol] + 1,5-Diaminopentane [extracellular space]. Lysine/Cadaverine antiporter, no gene assigned.
- L-Lysine [extracellular space] <-> L-Lysine [cytosol]. LYStiDF, encoded by WP_066666378.1.
- Choline [extracellular space] + H+ [extracellular space] <-> Choline [cytosol] + H+ [cytosol]. Choline transport via proton symport, no gene assigned.
- CO2 [extracellular space] <-> CO2 [cytosol]. CO2 transporter via diffusion, spontaneous (no gene).
- Carbon monoxide [cytosol] <-> Carbon monoxide [extracellular space]. CO transporter via diffusion, no gene assigned.
- H+ [extracellular space] + D-Lactate [extracellular space] <-> H+ [cytosol] + D-Lactate [cytosol]. D lactate transport via proton symport, encoded by WP_078060567.1.
- Glycolate [extracellular space] + H+ [extracellular space] <-> Glycolate [cytosol] + H+ [cytosol]. Glycolate transport via proton symport, reversible, encoded by WP_078060567.1.
- Glycine [extracellular space] + H+ [extracellular space] <-> Glycine [cytosol] + H+ [cytosol]. Glycine reversible transport via proton symport, encoded by WP_066666409.1.
- Guanine [extracellular space] + H+ [extracellular space] -> Guanine [cytosol] + H+ [cytosol]. Guanine reversible transport via proton symport, encoded by WP_066666214.1.
- H2O [extracellular space] <-> H2O [cytosol]. H2O transport via diffusion, spontaneous (no gene).
- Hydrogen sulfide [extracellular space] <-> Hydrogen sulfide [cytosol]. H2St, spontaneous (no gene).
- H+ [extracellular space] + Hypoxanthine [extracellular space] -> H+ [cytosol] + Hypoxanthine [cytosol]. Hypoxanthine reversible transport via proton symport, encoded by WP_066666214.1.
- H+ [extracellular space] + Potassium [extracellular space] -> H+ [cytosol] + Potassium [cytosol]. Potassium reversible transport  via proton symport, encoded by WP_066668156.1 or WP_066671467.1 or (WP_066671467.1 and WP_078060827.1).
- H+ [extracellular space] + L-Lactate [extracellular space] <-> H+ [cytosol] + L-Lactate [cytosol]. L lactate reversible transport via proton symport, encoded by WP_066668099.1 or WP_078060567.1.
- ATP [cytosol] + H2O [cytosol] + Maltopentaose [extracellular space] -> ADP [cytosol] + H+ [cytosol] + Maltopentaose [cytosol] + Phosphate [cytosol]. Maltopentaose transport via ABC system, no gene assigned.
- Sodium [cytosol] + H+ [extracellular space] -> H+ [cytosol] + Sodium [extracellular space]. Sodium proton antiporter  HNA is 11, encoded by WP_066669063.1.
- Ammonium [extracellular space] <-> Ammonium [cytosol]. Ammonia reversible transport, encoded by WP_066665794.1 or WP_066665797.1 (can also be spontaneous).
- Nitric oxide [extracellular space] <-> Nitric oxide [cytosol]. NO transport (diffusion), no gene assigned.
- O2 [extracellular space] <-> O2 [cytosol]. O2 transport  diffusion, spontaneous (no gene).
- H+ [extracellular space] + Phosphate [extracellular space] <-> H+ [cytosol] + Phosphate [cytosol]. Phosphate reversible transport via symport, encoded by WP_066671669.1.
- Sodium [extracellular space] + (R)-Pantothenate [extracellular space] <-> Sodium [cytosol] + (R)-Pantothenate [cytosol]. Pantothenate sodium symporter, encoded by WP_066666735.1.
- H+ [extracellular space] + L-Proline [extracellular space] <-> H+ [cytosol] + L-Proline [cytosol]. L proline reversible transport via proton symport, encoded by WP_066667024.1 or WP_066670814.1 or WP_078060621.1.
- Sodium [extracellular space] + L-Proline [extracellular space] -> Sodium [cytosol] + L-Proline [cytosol]. Na+/Proline-L symporter, encoded by WP_066670814.1.
- H+ [extracellular space] + Pyruvate [extracellular space] <-> H+ [cytosol] + Pyruvate [cytosol]. Pyruvate transport in via proton symport, encoded by WP_066668099.1.
- Spermidine [cytosol] + H+ [extracellular space] -> H+ [cytosol] + Spermidine [extracellular space]. Spermidine transport out via proton antiport, encoded by WP_066671701.1.
- Urea [extracellular space] <-> Urea [cytosol]. Urea transport via facilitate diffusion, no gene assigned.
- H+ [extracellular space] + Xanthosine [extracellular space] <-> H+ [cytosol] + Xanthosine [cytosol]. Xanthosine transport in via proton symport, no gene assigned.
- Ornithine [extracellular space] <-> Ornithine [cytosol]. Ornithine transport via diffusion, encoded by WP_066666378.1.
- Ornithine [cytosol] + Putrescine [extracellular space] <-> Putrescine [cytosol] + Ornithine [extracellular space]. Putrescine/ornithine antiporter, encoded by WP_078060845.1.